GMP biosynthesis in Mesobacillus persicus

Class: Purine metabolism. Proteins placed by automatic annotation (unreviewed entries).

Sub-pathway: GMP from XMP (L-Gln route)
Step 1 of 1: GMP synthase (glutamine-hydrolyzing) (EC 6.3.5.2). Genes: guaA (SAMN05192533_1275, A0A1H8KGP7)
  XMP + L-glutamine + ATP + H2O = GMP + L-glutamate + AMP + diphosphate + 2 H(+) [RHEA:11680]
